Flagellar assembly - Xylanibacter ruminicola
KEGG pathway pru02040
Organism: Xylanibacter ruminicola (Prokaryotes > Bacteria > Bacteroidota > Xylanibacter)
Genes are placed on KEGG's reference pathway by orthology. The organism may not use every step.
Class: Cellular Processes > Cell motility

Genes
PRU_1021: putative RNA polymerase sigma factor RpoD [K03086]
PRU_0331: RNA polymerase sigma-70 factor family protein [K03086]
PRU_0346: putative sigma factor [K03086]
PRU_0386: RNA polymerase sigma-70 factor [K03086]
PRU_1220: RNA polymerase sigma-70 factor [K03086]
PRU_1794: RNA polymerase sigma-70 factor [K03086]
rpoN (PRU_2855): RNA polymerase sigma-54 factor [K03092]
